Solute transport > primary active transport > ABC superfamily > ABC2 family > subfamily ABCA transporter
Schrenkiella parvula, MapMan bin assignment (PLAZA 5.0)

Identifier: 24.1.3.2.1
Parent bin: Solute transport > primary active transport > ABC superfamily > ABC2 family

Genes assigned to this bin (10):
- Sp2g24900
- Sp5g14180
- Sp2g24930
- Sp2g24940
- Sp5g14185
- Sp2g24910
- Sp5g14170
- Sp4g23940
- Sp5g14187
- Sp5g14190
